L-tryptophan degradation via kynurenine pathway in Clytia hemisphaerica

Class: Amino-acid degradation. Proteins placed by automatic annotation (unreviewed entries).

Sub-pathway: L-kynurenine from L-tryptophan
Step 1 of 2: tryptophan 2,3-dioxygenase (EC 1.13.11.11). Genes: CLYHEMG005681 (A0A7M5V3W8)
  L-tryptophan + O2 = N-formyl-L-kynurenine [RHEA:24536]
